MapMan bin: RNA processing > messenger ribonucleoparticle (mRNP) export > TREX/THO mRNP trafficking complex > THO subcomplex > component THOC7
Species: Triticum aestivum
Database: MapMan bin assignment (PLAZA 5.0)
Identifier: 16.10.1.1.6
Parent bin: RNA processing > messenger ribonucleoparticle (mRNP) export > TREX/THO mRNP trafficking complex > THO subcomplex

Genes assigned to this bin (3):
- LOC123136021 (THO complex subunit 7B)
- LOC123143492 (THO complex subunit 7B)
- LOC123131971 (THO complex subunit 7B)
